citalopram pharmacodynamics pathway
Sus scrofa, Rat Genome Database Pathway Ontology annotations

The pathway of citalopram-target interaction and of the biochemical or physiological responses to drug. The drug is used in the treatment of major depressive disorders and its effect results from selective inhibition of serotonin reuptake. Genetic variations can cause differences in the response of the organism to the drug.

Identifier: PW:0002118
Parent terms: is a citalopram drug pathway
Evidence codes: ISO sequence orthology

Genes annotated directly: ISO from SMPDB (36):
- CYP3A29 (cytochrome P450 family 3 subfamily A member 29)
- SCN1B (sodium voltage-gated channel beta subunit 1)
- ATP1B3 (ATPase Na+/K+ transporting subunit beta 3)
- CHRNB2 (cholinergic receptor nicotinic beta 2 subunit)
- FXYD2 (FXYD domain containing ion transport regulator 2)
- GRIN1 (glutamate ionotropic receptor NMDA type subunit 1)
- ATP1A4 (ATPase Na+/K+ transporting subunit alpha 4)
- MAOB (monoamine oxidase B)
- CYP2C49 (cytochrome P450 family 2 subfamily C member 49)
- SCN10A (sodium voltage-gated channel alpha subunit 10)
- CACNB1 (calcium voltage-gated channel auxiliary subunit beta 1)
- ATP1B4 (ATPase Na+/K+ transporting family member beta 4)
- PCSK2 (proprotein convertase subtilisin/kexin type 2)
- SLC6A3 (solute carrier family 6 member 3)
- CACNA1A (calcium voltage-gated channel subunit alpha1 A)
- ATP1A3 (ATPase Na+/K+ transporting subunit alpha 3)
- AOX1 (aldehyde oxidase 1)
- SLC6A4 (solute carrier family 6 member 4)
- ATP1B1 (ATPase Na+/K+ transporting subunit beta 1)
- ADRA1A (adrenoceptor alpha 1A)
- DRD1 (dopamine receptor D1)
- KCND2 (potassium voltage-gated channel subfamily D member 2)
- CACNA2D2 (calcium voltage-gated channel auxiliary subunit alpha2delta 2)
- ATP1A2 (ATPase Na+/K+ transporting subunit alpha 2)
- ATP1B2 (ATPase Na+/K+ transporting subunit beta 2)
- HTR1A (5-hydroxytryptamine receptor 1A)
- CHRNA4 (cholinergic receptor nicotinic alpha 4 subunit)
- POMC (proopiomelanocortin)
- CYP2D6 (cytochrome P450 family 2 subfamily D member 6)
- KCNIP2 (potassium voltage-gated channel interacting protein 2)
- MAOA (monoamine oxidase A)
- OPRM1 (opioid receptor mu 1)
- GRIN2A (glutamate ionotropic receptor NMDA type subunit 2A)
- GRIN3A (glutamate ionotropic receptor NMDA type subunit 3A)
- ATP1A1 (ATPase Na+/K+ transporting subunit alpha 1)
- SLC6A2 (solute carrier family 6 member 2)
